Methylglyoxal degradation in Taylorella asinigenitalis MCE3

Class: Secondary metabolite metabolism. Proteins placed by automatic annotation (unreviewed entries).

Sub-pathway: (R)-lactate from methylglyoxal
Step 2 of 2: hydroxyacylglutathione hydrolase (EC 3.1.2.6). Genes: gloB (TASI_1359, G4QA27)
  an S-(2-hydroxyacyl)glutathione + H2O = a 2-hydroxy carboxylate + glutathione + H(+) [RHEA:21864]
